A KEGG organism pathway
Organism: Blautia pseudococcoides (Prokaryotes > Bacteria > Clostridia > Blautia)
Genes are placed on KEGG's reference pathway by orthology. The organism may not use every step.

## Genes
  A4V09_13825: sialidase [K01186; EC 3.2.1.18]
  A4V09_00020: glycoside hydrolase family 2 [K01190; EC 3.2.1.23]
  A4V09_01530: beta-galactosidase [K01190; EC 3.2.1.23]
  A4V09_07455: glycoside hydrolase family 2 [K01190; EC 3.2.1.23]
  A4V09_08790: beta-galactosidase [K01190; EC 3.2.1.23]
  A4V09_20760: beta-galactosidase [K01190; EC 3.2.1.23]
  A4V09_22860: glycoside hydrolase family 2 [K01190; EC 3.2.1.23]
  A4V09_17690: glycoside hydrolase family 2 [K12111; EC 3.2.1.23]
  A4V09_03560: beta-N-acetylhexosaminidase [K12373; EC 3.2.1.52]
  A4V09_15620: alpha-mannosidase [K01191; EC 3.2.1.24]
  A4V09_15760: alpha-mannosidase [K01191; EC 3.2.1.24]
  A4V09_15840: alpha-mannosidase [K01191; EC 3.2.1.24]
  A4V09_22460: alpha-mannosidase [K01191; EC 3.2.1.24]
  A4V09_23125: alpha-mannosidase [K01191; EC 3.2.1.24]
  A4V09_09895: glycoside hydrolase family 2 [K01192; EC 3.2.1.25]
  A4V09_15720: glycoside hydrolase family 2 [K01192; EC 3.2.1.25]
  A4V09_23140: glycoside hydrolase family 2 [K01192; EC 3.2.1.25]
  A4V09_00090: alpha-L-fucosidase [K01206; EC 3.2.1.51]
  A4V09_16605: glycoside hydrolase family 29 [K01206; EC 3.2.1.51]
  A4V09_18120: alpha-L-fucosidase [K01206; EC 3.2.1.51]
  A4V09_23660: alpha-L-fucosidase [K01206; EC 3.2.1.51]

The pathway described above: Other glycan degradation - Blautia pseudococcoides
KEGG pathway byl00511
Class: Metabolism > Glycan biosynthesis and metabolism
